# Gskip
Organism: Mus musculus (translated from human by orthology)
Identifier: Q8BGR8
Protein name: GSK3B-interacting protein

Regulation collected from pathway and interaction resources:
Binding partners, no direction known: Gsk3a [HINT, IntAct, Lit-BM-17; PMID 20368287, 33961781, 35271311, 23602568]